A KEGG organism pathway
Organism: Bartonella vinsonii subsp. berkhoffii (Prokaryotes > Bacteria > Alphaproteobacteria > Bartonella)
Derived from the reference map by orthology, which does not show that the pathway is active here.

Reactions
- L-Histidine => Urocanate. L-Histidine <=> Urocanate + Ammonia (R01168, EC 4.3.1.3). Catalysed by histidine ammonia-lyase: hutH (BVwin_04020).
- L-Glutamate + L-Cysteine => gamma-L-Glutamyl-L-cysteine. ATP + L-Glutamate + L-Cysteine <=> ADP + Orthophosphate + gamma-L-Glutamyl-L-cysteine (R00894, EC 6.3.2.2). Catalysed by glutamate---cysteine ligase: gshA (BVwin_02960).
- Imidazole-4-acetaldehyde => Imidazole-4-acetate. Imidazole-4-acetaldehyde + NAD+ + H2O <=> Imidazole-4-acetate + NADH + H+ (R04065, EC 1.2.1.3). Catalysed by aldehyde dehydrogenase (NAD+): aldA (BVwin_02810).

The pathway described above: Histidine metabolism - Bartonella vinsonii subsp. berkhoffii
KEGG pathway bvn00340
Class: Metabolism > Amino acid metabolism
